Organism: Hyphococcus luteus. Proteins placed by automatic annotation (unreviewed entries).

Sub-pathway: malonyl-CoA from acetyl-CoA
Step 1 of 1: biotin carboxylase (EC 6.3.4.14). Genes: accC (CW354_03465, A0A2S7K970)
  N(6)-biotinyl-L-lysyl-[protein] + hydrogencarbonate + ATP = N(6)-carboxybiotinyl-L-lysyl-[protein] + ADP + phosphate + H(+) [RHEA:13501]
Step 1 of 1: acetyl-CoA carboxytransferase (EC 2.1.3.15). Genes: accD (CW354_09180, A0A2S7K7I8), accA (CW354_03280, A0A2S7K8Z8)
  N(6)-carboxybiotinyl-L-lysyl-[protein] + acetyl-CoA = N(6)-biotinyl-L-lysyl-[protein] + malonyl-CoA [RHEA:54728]

Pathway: malonyl-CoA biosynthesis (lipid metabolism) in Hyphococcus luteus.
